One subsystem of EMBL GEMs Mastigocoleus testarum BC008, a genome-scale metabolic model of Mastigocoleus testarum BC008: 12 reactions and 9 genes.
The model file names no subsystems; reactions are grouped by the subsystem or pathway that their identifiers have in BiGG, VMH, KEGG or MetaCyc, so a group may be only a fragment of its pathway.

1. Acetate kinase, EC 2.7.2.15
   Acetate + ATP <-> Acetyl phosphate + ADP  (cytosol)
   Genes: WP_027841869.1

2. Phosphotransacetylase, EC 2.3.1.8
   Acetyl-CoA + Phosphate <-> Acetyl phosphate + CoA  (cytosol)
   Genes: WP_027844550.1

3. Acetyl-CoA synthetase, EC 6.2.1.1
   Acetate + ATP + CoA -> Acetyl-CoA + AMP + Diphosphate  (cytosol)
   Genes: WP_027843427.1

4. Acetaldehyde dehydrogenase (acetylating), EC 1.2.1.10
   Acetaldehyde + CoA + NAD+ <-> Acetyl-CoA + H+ + NADH  (cytosol)
   Genes: WP_027844091.1

5. Acetaldehyde dehydrogenase
   Acetyl-CoA + 2 H+ + 2 NADH -> CoA + Ethanol + 2 NAD+  (cytosol)
   Genes: WP_027844091.1

6. Alcohol dehydrogenase (ethanol), EC 1.1.1.71
   Ethanol + NAD+ <-> Acetaldehyde + H+ + NADH  (cytosol)
   Genes: WP_027844091.1 or WP_027846337.1

7. Alcohol dehydrogenase  reverse rxn  acetaldehyde   ethanol, EC 1.1.1.71
   Acetaldehyde + H+ + NADH -> Ethanol + NAD+  (cytosol)
   Genes: WP_027844091.1

8. Aldose reductase (acetol)
   Acetol + H+ + NADPH -> (S)-Propane-1,2-diol + NADP+  (cytosol)

9. D-Lactaldehyde NAD+ oxidoreductase (glutathione-formylating)
   Reduced glutathione + D-Lactaldehyde + NAD+ <-> H+ + (R)-S-Lactoylglutathione + NADH  (cytosol)
   Genes: WP_027846337.1

10. D-lactate dehydrogenase, EC 1.1.1.28
   D-Lactate + NAD+ <-> H+ + NADH + Pyruvate  (cytosol)
   Genes: WP_027845372.1

11. Pyruvate formate lyase, EC 2.3.1.54
   CoA + Pyruvate -> Acetyl-CoA + Formate  (cytosol)
   Genes: WP_027844088.1 or (WP_027844088.1 and WP_036265984.1)

12. Pyruvate decarboxylase, EC 4.1.1.1
   H+ + Pyruvate -> Acetaldehyde + CO2  (cytosol)
   Genes: WP_027843215.1

Genes: WP_027844091.1, WP_027841869.1, WP_027843427.1, WP_027846337.1, WP_027845372.1, WP_027844088.1, WP_036265984.1, WP_027844550.1, WP_027843215.1

Subsystem: Pyruvate metabolism